L-tryptophan degradation via kynurenine pathway in Acidovorax delafieldii 2AN

Class: Amino-acid degradation. Proteins placed by automatic annotation (unreviewed entries).

Sub-pathway: L-kynurenine from L-tryptophan
Step 1 of 2: tryptophan 2,3-dioxygenase (EC 1.13.11.11). Genes: kynA (AcdelDRAFT_3416, C5T936)
  L-tryptophan + O2 = N-formyl-L-kynurenine [RHEA:24536]
Step 2 of 2: arylformamidase (EC 3.5.1.9). Genes: kynB (AcdelDRAFT_3414, C5T934)
  N-formyl-L-kynurenine + H2O = L-kynurenine + formate + H(+) [RHEA:13009]
